Organism: Cucumis sativus L.
Source: MapMan bin assignment (PLAZA 5.0)

UDP-N-acetylglucosamine O-acyltransferase (2):
CsaV3_UNG066530, CsaV3_1G040270

UDP-3-O-acyl N-acetylglucosamine deacetylase (1):
CsaV3_5G015780

UDP-3-O-(3-hydroxymyristoyl)glucosamine N-acyltransferase (1):
CsaV3_6G049280

Synthase (1):
CsaV3_6G015560

Tetra-acyl-disaccharide kinase (1):
CsaV3_7G021910

3-deoxy-D-manno-octulosonic acid (Kdo) transferase (1):
CsaV3_6G040350

MapMan bin: Lipid metabolism > lipid A biosynthesis
Identifier: 5.6
Parent bin: Lipid metabolism
Child terms with annotated genes: Lipid metabolism > lipid A biosynthesis > UDP-N-acetylglucosamine O-acyltransferase (LpxA) (2); Lipid metabolism > lipid A biosynthesis > UDP-3-O-acyl N-acetylglucosamine deacetylase (LpxC) (1); Lipid metabolism > lipid A biosynthesis > UDP-3-O-(3-hydroxymyristoyl)glucosamine N-acyltransferase (LpxD) (1); Lipid metabolism > lipid A biosynthesis > lipid-A-disaccharide synthase (LpxB) (1); Lipid metabolism > lipid A biosynthesis > tetra-acyl-disaccharide kinase (LpxK) (1); Lipid metabolism > lipid A biosynthesis > 3-deoxy-D-manno-octulosonic acid (Kdo) transferase (KdtA) (1)
